NAD(+) biosynthesis in Polysphondylium violaceum

Class: Cofactor biosynthesis. Proteins placed by automatic annotation (unreviewed entries).

Sub-pathway: nicotinate D-ribonucleotide from nicotinate
Step 1 of 1: nicotinate phosphoribosyltransferase (EC 6.3.4.21). Genes: CYY_007642 (A0A8J4PRM1)
  5-phospho-alpha-D-ribose 1-diphosphate + nicotinate + ATP + H2O = nicotinate beta-D-ribonucleotide + ADP + phosphate + diphosphate [RHEA:36163]

Sub-pathway: quinolinate from L-kynurenine
Step 1 of 3: kynurenine 3-monooxygenase (EC 1.14.13.9). Genes: KMO (CYY_005759, A0A8J4PSZ8)
  L-kynurenine + NADPH + O2 + H(+) = 3-hydroxy-L-kynurenine + NADP(+) + H2O [RHEA:20545]
Step 2 of 3: kynureninase (EC 3.7.1.3). Genes: KYNU (CYY_007346, A0A8J4PPU5)
  L-kynurenine + H2O = anthranilate + L-alanine + H(+) [RHEA:16813]
  3-hydroxy-L-kynurenine + H2O = 3-hydroxyanthranilate + L-alanine + H(+) [RHEA:25143]
Step 3 of 3: 3-hydroxyanthranilate 3,4-dioxygenase (EC 1.13.11.6). Genes: CYY_003962 (A0A8J4UZQ2)
  3-hydroxyanthranilate + O2 = (2Z,4Z)-2-amino-3-carboxymuconate 6-semialdehyde [RHEA:17953]

Sub-pathway: nicotinate D-ribonucleotide from quinolinate
Step 1 of 1: nicotinate-nucleotide diphosphorylase (carboxylating) (EC 2.4.2.19). Genes: CYY_005705 (A0A8J4PRI8)
  nicotinate beta-D-ribonucleotide + CO2 + diphosphate = quinolinate + 5-phospho-alpha-D-ribose 1-diphosphate + 2 H(+) [RHEA:12733]

Sub-pathway: deamido-NAD(+) from nicotinate D-ribonucleotide
Step 1 of 1: nicotinate-nucleotide adenylyltransferase (EC 2.7.7.18); nicotinamide-nucleotide adenylyltransferase (EC 2.7.7.1). Genes: CYY_003812 (A0A8J4V0V1)
  nicotinate beta-D-ribonucleotide + ATP + H(+) = deamido-NAD(+) + diphosphate [RHEA:22860]
  beta-nicotinamide D-ribonucleotide + ATP + H(+) = diphosphate + NAD(+) [RHEA:21360]

Sub-pathway: NAD(+) from deamido-NAD(+) (L-Gln route)
Step 1 of 1: NAD(+) synthase (glutamine-hydrolyzing) (EC 6.3.5.1). Genes: CYY_001104 (A0A8J4V4U1)
  deamido-NAD(+) + L-glutamine + ATP + H2O = L-glutamate + AMP + diphosphate + NAD(+) + H(+) [RHEA:24384]
